# Peroxisome - Rhizobium lusitanum
KEGG pathway rls04146
Organism: Rhizobium lusitanum (Prokaryotes > Bacteria > Alphaproteobacteria > Rhizobium)
Projected from a reference pathway through KEGG orthologs, so not all of it need apply to this organism.
Class: Cellular Processes > Transport and catabolism

Peroxisomes are essential organelles that play a key role in redox signalling and lipid homeostasis. They contribute to many crucial metabolic processes such as fatty acid oxidation, biosynthesis of ether lipids and free radical detoxification. The biogenesis of peroxisomes starts with the early peroxins PEX3, PEX16 and PEX19 and proceeds via several steps. The import of membrane proteins into peroxisomes needs PEX19 for recognition, targeting and insertion via docking at PEX3. Matrix proteins in the cytosol are recognized by peroxisomal targeting signals (PTS) and transported to the docking complex at the peroxisomal membrane. Peroxisomes' deficiencies lead to severe and often fatal inherited peroxisomal disorders (PD). PDs are usually classified in two groups. The first group is disorders of peroxisome biogenesis which include Zellweger syndrome, and the second group is single peroxisomal enzyme deficiencies.

Genes:
  HB780_28495: long-chain fatty acid--CoA ligase [K01897; EC 6.2.1.3]
  nudC (HB780_26420): NAD(+) diphosphatase [K03426; EC 3.6.1.22]
  HB780_08240: malonyl-CoA decarboxylase [K01578; EC 4.1.1.9]
  HB780_16570: NADP-dependent isocitrate dehydrogenase [K00031; EC 1.1.1.42]
  HB780_10170: catalase [K03781; EC 1.11.1.6]
  HB780_31655: superoxide dismutase family protein [K04565; EC 1.15.1.1]
  HB780_30965: superoxide dismutase [K04564; EC 1.15.1.1]
